A KEGG organism pathway
Organism: Abiotrophia defectiva (Prokaryotes > Bacteria > Bacilli > Abiotrophia)
Genes are placed on KEGG's reference pathway by orthology. The organism may not use every step.
Only part of this genome's gene assignments is listed here.

Reactions
- O-Phospho-4-hydroxy-L-threonine => 4-Hydroxy-L-threonine. O-Phospho-4-hydroxy-L-threonine + H2O <=> 4-Hydroxy-L-threonine + Orthophosphate (R05086, EC 4.2.3.1). Catalysed by threonine synthase: FOC79_06675.
- Pyridoxal => Pyridoxal phosphate. ATP + Pyridoxal <=> ADP + Pyridoxal phosphate (R00174, EC 2.7.1.35). Catalysed by pyridoxine kinase: FOC79_01295.
- Pyridoxine => Pyridoxine phosphate. ATP + Pyridoxine <=> ADP + Pyridoxine phosphate (R01909, EC 2.7.1.35). Catalysed by pyridoxine kinase: FOC79_01295.
- Pyridoxamine => Pyridoxamine phosphate. ATP + Pyridoxamine <=> ADP + Pyridoxamine phosphate (R02493, EC 2.7.1.35). Catalysed by pyridoxine kinase: FOC79_01295.

This pathway is Vitamin B6 metabolism - Abiotrophia defectiva.
KEGG pathway adc00750
Class: Metabolism > Metabolism of cofactors and vitamins
